L-isoleucine biosynthesis in Marinococcus luteus

Class: Amino-acid biosynthesis. Proteins placed by automatic annotation (unreviewed entries).

Sub-pathway: 2-oxobutanoate from L-threonine
Step 1 of 1: threonine ammonia-lyase (EC 4.3.1.19). Genes: ilvA (SAMN05421781_0660, A0A1H2RBT6)
  L-threonine = 2-oxobutanoate + NH4(+) [RHEA:22108]

Sub-pathway: L-isoleucine from 2-oxobutanoate
Step 1 of 4: acetolactate synthase (EC 2.2.1.6). Genes: SAMN05421781_2116 (A0A1H2VJ94), SAMN05421781_2117 (A0A1H2VJB7)
  2 pyruvate + H(+) = (2S)-2-acetolactate + CO2 [RHEA:25249]
Step 2 of 4: ketol-acid reductoisomerase (NADP(+)) (EC 1.1.1.86); ketol-acid reductoisomerase [NAD(P)(+)] (EC 1.1.1.383). Genes: ilvC (SAMN05421781_2115, A0A1H2VJA0)
  (2R)-2,3-dihydroxy-3-methylbutanoate + NADP(+) = (2S)-2-acetolactate + NADPH + H(+) [RHEA:22068]
  (2R,3R)-2,3-dihydroxy-3-methylpentanoate + NADP(+) = (S)-2-ethyl-2-hydroxy-3-oxobutanoate + NADPH + H(+) [RHEA:13493]
Step 3 of 4: dihydroxy-acid dehydratase (EC 4.2.1.9). Genes: ilvD (SAMN05421781_2769, A0A1H2XIQ5)
  (2R)-2,3-dihydroxy-3-methylbutanoate = 3-methyl-2-oxobutanoate + H2O [RHEA:24809]
  (2R,3R)-2,3-dihydroxy-3-methylpentanoate = (S)-3-methyl-2-oxopentanoate + H2O [RHEA:27694]
Step 4 of 4: branched-chain-amino-acid transaminase (EC 2.6.1.42). Genes: SAMN05421781_1474 (A0A1H2TME6)
  L-isoleucine + 2-oxoglutarate = (S)-3-methyl-2-oxopentanoate + L-glutamate [RHEA:24801]
  L-leucine + 2-oxoglutarate = 4-methyl-2-oxopentanoate + L-glutamate [RHEA:18321]
  L-valine + 2-oxoglutarate = 3-methyl-2-oxobutanoate + L-glutamate [RHEA:24813]
Step 4 of 4: branched-chain-amino-acid transaminase (EC 2.6.1.42). Genes: ilvE (SAMN05421781_2118, A0A1H2VJE3)
  L-valine + 2-oxoglutarate = 3-methyl-2-oxobutanoate + L-glutamate [RHEA:24813]
  L-leucine + 2-oxoglutarate = 4-methyl-2-oxopentanoate + L-glutamate [RHEA:18321]
  L-isoleucine + 2-oxoglutarate = (S)-3-methyl-2-oxopentanoate + L-glutamate [RHEA:24801]
